A KEGG organism pathway
Organism: Bosea sp. PAMC 26642 (Prokaryotes > Bacteria > Alphaproteobacteria > Allobosea)
Projected from a reference pathway through KEGG orthologs, so not all of it need apply to this organism.

Genes:
AXW83_09585: acyltransferase [K19294]
AXW83_09165: serine acetyltransferase [K00640; EC 2.3.1.30]
AXW83_12730: hypothetical protein [K16568]
AXW83_07540: hypothetical protein [K16568]
AXW83_22700: hypothetical protein [K16568]

The pathway described above: Exopolysaccharide biosynthesis - Bosea sp. PAMC 26642
KEGG pathway bop00543
Class: Metabolism > Glycan biosynthesis and metabolism
